Organism: Symbiodinium necroappetens. Proteins placed by automatic annotation (unreviewed entries).

Sub-pathway: CTP from UDP
Step 2 of 2: CTP synthase (glutamine hydrolyzing) (EC 6.3.4.2). Genes: dnaE (SNEC2469_LOCUS9766, A0A812PL96)
  UTP + L-glutamine + ATP + H2O = CTP + L-glutamate + ADP + phosphate + 2 H(+) [RHEA:26426]

Pathway: CTP biosynthesis via de novo pathway (pyrimidine metabolism) in Symbiodinium necroappetens.
